Pathway: Pyruvate metabolism - Arachnia rubra
KEGG pathway arub00620
Organism: Arachnia rubra (Prokaryotes > Bacteria > Actinomycetota > Arachnia)
Genes are placed on KEGG's reference pathway by orthology. The organism may not use every step.
Class: Metabolism > Carbohydrate metabolism

Pyruvate oxidation, pyruvate => acetyl-CoA (module M00307, complete in this genome)
(1) Pyruvate + Thiamin diphosphate => 2-(alpha-Hydroxyethyl)thiamine diphosphate. Pyruvate + Thiamin diphosphate <=> 2-(alpha-Hydroxyethyl)thiamine diphosphate + CO2 (R00014, EC 1.2.4.1). Catalysed by pyruvate dehydrogenase E1 component: aceE (J5A65_08010).
(2) 2-(alpha-Hydroxyethyl)thiamine diphosphate + Enzyme N6-(lipoyl)lysine <=> [Dihydrolipoyllysine-residue acetyltransferase] S-acetyldihydrolipoyllysine + Thiamin diphosphate (R03270, EC 1.2.4.1). Catalysed by pyruvate dehydrogenase E1 component: aceE.
(3) [Dihydrolipoyllysine-residue acetyltransferase] S-acetyldihydrolipoyllysine <=> Acetyl-CoA + Enzyme N6-(dihydrolipoyl)lysine. Acetyl-CoA + Enzyme N6-(dihydrolipoyl)lysine <=> CoA + [Dihydrolipoyllysine-residue acetyltransferase] S-acetyldihydrolipoyllysine (R02569, EC 2.3.1.12). Catalysed by pyruvate dehydrogenase E2 component (dihydrolipoyllysine-residue acetyltransferase): sucB (J5A65_05385), J5A65_11720.
Alternative to steps 1-3: Pyruvate => Acetyl-CoA. Pyruvate + CoA + NAD+ <=> Acetyl-CoA + CO2 + NADH + H+ (R00209, EC 1.2.1.104). Catalysed by pyruvate dehydrogenase E1 component: aceE; dihydrolipoyl dehydrogenase: J5A65_05390, lpdA (J5A65_07555), lpdA (J5A65_11715); pyruvate dehydrogenase E2 component (dihydrolipoyllysine-residue acetyltransferase): sucB, J5A65_11720. Alternatively: 2 Reduced ferredoxin + Acetyl-CoA + CO2 + 2 H+ <=> 2 Oxidized ferredoxin + Pyruvate + CoA (R01196, EC 1.2.7.11). Catalysed by 2-oxoglutarate/2-oxoacid ferredoxin oxidoreductase subunit alpha: J5A65_04080; 2-oxoglutarate/2-oxoacid ferredoxin oxidoreductase subunit beta: J5A65_04075.
(4) Enzyme N6-(dihydrolipoyl)lysine <=> Enzyme N6-(lipoyl)lysine. Enzyme N6-(dihydrolipoyl)lysine + NAD+ <=> Enzyme N6-(lipoyl)lysine + NADH + H+ (R07618, EC 1.8.1.4). Catalysed by dihydrolipoyl dehydrogenase: J5A65_05390, lpdA.

Phosphate acetyltransferase-acetate kinase pathway, acetyl-CoA => acetate (module M00579, complete in this genome)
(1) Acetyl-CoA <=> Acetyl phosphate. Acetyl-CoA + Orthophosphate <=> CoA + Acetyl phosphate (R00230, EC 2.3.1.8). Catalysed by phosphate acetyltransferase: pta (J5A65_02105), pta (J5A65_03050).
(2) Acetyl phosphate <=> Acetate. ATP + Acetate <=> ADP + Acetyl phosphate (R00315, EC 2.7.2.1). Catalysed by acetate kinase: J5A65_02100.

Further reactions
Pyruvate <=> Phosphoenolpyruvate. ATP + Pyruvate + Orthophosphate <=> AMP + Phosphoenolpyruvate + Diphosphate (R00206, EC 2.7.9.1). Catalysed by pyruvate, orthophosphate dikinase: J5A65_10610.
Oxaloacetate <=> (S)-Malate. (S)-Malate + NAD+ <=> Oxaloacetate + NADH + H+ (R00342, EC 1.1.1.37). Catalysed by malate dehydrogenase: J5A65_05380, J5A65_14240.
Phosphoenolpyruvate => Pyruvate. ATP + Pyruvate <=> ADP + Phosphoenolpyruvate (R00200, EC 2.7.1.40). Catalysed by pyruvate kinase: pyk (J5A65_06145).
Acetyl-CoA + Formate <=> Pyruvate. Acetyl-CoA + Formate <=> CoA + Pyruvate (R00212, EC 2.3.1.54). Catalysed by formate C-acetyltransferase: J5A65_11275.
(S)-Malate <=> Pyruvate. (S)-Malate + NAD+ <=> Pyruvate + CO2 + NADH + H+ (R00214, EC 1.1.1.38). Catalysed by malate dehydrogenase (oxaloacetate-decarboxylating): J5A65_03480, J5A65_12420.
Pyruvate => Oxaloacetate. ATP + Pyruvate + HCO3- <=> ADP + Orthophosphate + Oxaloacetate (R00344, EC 6.4.1.1). Catalysed by pyruvate carboxylase: J5A65_11170.
Acetate <=> Acetyl-CoA. Succinyl-CoA + Acetate <=> Acetyl-CoA + Succinate (R10343, EC 2.8.3.18). Catalysed by succinyl-CoA:acetate CoA-transferase: J5A65_03415.
Acetyl-CoA => Malonyl-CoA. ATP + Acetyl-CoA + HCO3- <=> ADP + Orthophosphate + Malonyl-CoA (R00742, EC 6.4.1.2). Catalysed by acetyl-CoA/propionyl-CoA/long-chain acyl-CoA carboxylase, biotin carboxylase, biotin carboxyl carrier protein: J5A65_10325.
Acetyl-CoA => alpha-Isopropylmalate. alpha-Isopropylmalate + CoA <=> Acetyl-CoA + 3-Methyl-2-oxobutanoic acid + H2O (R01213, EC 2.3.3.13). Catalysed by 2-isopropylmalate synthase: leuA (J5A65_06935).
Phosphoenolpyruvate => Pyruvate. Nucleoside triphosphate + Pyruvate <=> NDP + Phosphoenolpyruvate (R02320, EC 2.7.1.40). Catalysed by pyruvate kinase: pyk.
Oxaloacetate <=> Phosphoenolpyruvate. Diphosphate + Oxaloacetate <=> Orthophosphate + Phosphoenolpyruvate + CO2 (R00346, EC 4.1.1.38). Catalysed by phosphoenolpyruvate carboxykinase (diphosphate): J5A65_08740.
Oxaloacetate <=> Phosphoenolpyruvate. GTP + Oxaloacetate <=> GDP + Phosphoenolpyruvate + CO2 (R00431, EC 4.1.1.32). Catalysed by phosphoenolpyruvate carboxykinase (GTP): J5A65_10550.
Oxaloacetate <=> Phosphoenolpyruvate. ITP + Oxaloacetate <=> IDP + Phosphoenolpyruvate + CO2 (R00726, EC 4.1.1.32). Catalysed by phosphoenolpyruvate carboxykinase (GTP): J5A65_10550.
(S)-Malate <=> Fumarate. (S)-Malate <=> Fumarate + H2O (R01082, EC 4.2.1.2). Catalysed by fumarate hydratase, class II: fumC (J5A65_09775).
(S)-Lactate => Pyruvate. (S)-Lactate + 2 Ferricytochrome c <=> Pyruvate + 2 Ferrocytochrome c + 2 H+ (R00196, EC 1.1.2.3). Catalysed by L-lactate dehydrogenase (cytochrome): J5A65_07460.
(S)-Lactate <=> Pyruvate. (S)-Lactate + NAD+ <=> Pyruvate + NADH + H+ (R00703, EC 1.1.1.27). Catalysed by L-lactate dehydrogenase: J5A65_12040.
Acetaldehyde <=> Acetyl-CoA. Acetaldehyde + CoA + NAD+ <=> Acetyl-CoA + NADH + H+ (R00228, EC 1.2.1.10). Catalysed by acetaldehyde dehydrogenase (acetylating): J5A65_03070.
Ethanol <=> Acetaldehyde. Ethanol + NAD+ <=> Acetaldehyde + NADH + H+ (R00754, EC 1.1.1.1). Catalysed by alcohol dehydrogenase: J5A65_11355.
(R)-S-Lactoylglutathione => (R)-Lactate. (R)-S-Lactoylglutathione + H2O <=> Glutathione + (R)-Lactate (R01736, EC 3.1.2.6). Catalysed by hydroxyacylglutathione hydrolase: J5A65_07235.
(R)-S-Lactoylglutathione <=> Methylglyoxal. (R)-S-Lactoylglutathione <=> Glutathione + Methylglyoxal (R02530, EC 4.4.1.5). Catalysed by lactoylglutathione lyase: J5A65_00680.

Modules complete in this genome
Phosphate acetyltransferase-acetate kinase pathway, acetyl-CoA => acetate (M00579)
Pyruvate oxidation, pyruvate => acetyl-CoA (M00307)
